Glycerolipid metabolism in Rissa tridactyla

Class: Lipid metabolism. Proteins placed by automatic annotation (unreviewed entries).

Member: diacylglycerol kinase (ATP) (EC 2.7.1.107). Genes: Dgkd (RISTRI_R03932, A0A7L3T8M1)
  a 1,2-diacyl-sn-glycerol + ATP = a 1,2-diacyl-sn-glycero-3-phosphate + ADP + H(+) [RHEA:10272]
  1,2-di-(9Z-octadecenoyl)-sn-glycerol + ATP = 1,2-di-(9Z-octadecenoyl)-sn-glycero-3-phosphate + ADP + H(+) [RHEA:40327]
Member: diacylglycerol kinase (ATP) (EC 2.7.1.107); acylglycerol kinase (EC 2.7.1.94); ceramide kinase (EC 2.7.1.138). Genes: Agk (RISTRI_R10629, A0A7L3SQ34)
  a 1,2-diacyl-sn-glycerol + ATP = a 1,2-diacyl-sn-glycero-3-phosphate + ADP + H(+) [RHEA:10272]
  1,2-di-(9Z-octadecenoyl)-sn-glycerol + ATP = 1,2-di-(9Z-octadecenoyl)-sn-glycero-3-phosphate + ADP + H(+) [RHEA:40327]
  a monoacylglycerol + ATP = a monoacyl-sn-glycero-3-phosphate + ADP + H(+) [RHEA:19293]
  a 1-acyl-sn-glycerol + ATP = a 1-acyl-sn-glycero-3-phosphate + ADP + H(+) [RHEA:33747]
  1-(5Z,8Z,11Z,14Z-eicosatetraenoyl)-sn-glycerol + ATP = 1-(5Z,8Z,11Z,14Z-eicosatetraenoyl)-sn-glycero-3-phosphate + ADP + H(+) [RHEA:43328]
  1-hexadecanoyl-sn-glycerol + ATP = 1-hexadecanoyl-sn-glycero-3-phosphate + ADP + H(+) [RHEA:43308]
  N-(hexanoyl)sphing-4-enine + ATP = N-hexanoylsphing-4-enine 1-phosphate + ADP + H(+) [RHEA:43312]
  2-(5Z,8Z,11Z,14Z-eicosatetraenoyl)-glycerol + ATP = 2-(5Z,8Z,11Z,14Z-eicosatetraenoyl)-sn-glycero-3-phosphate + ADP + H(+) [RHEA:43316]
  1-(9Z-octadecenoyl)-sn-glycerol + ATP = 1-(9Z-octadecenoyl)-sn-glycero-3-phosphate + ADP + H(+) [RHEA:41079]
  a 2-acylglycerol + ATP = a 2-acyl-sn-glycerol 3-phosphate + ADP + H(+) [RHEA:39847]
  an N-acylsphing-4-enine + ATP = an N-acylsphing-4-enine 1-phosphate + ADP + H(+) [RHEA:17929]
Member: diacylglycerol kinase (ATP) (EC 2.7.1.107); alkylglycerol kinase (EC 2.7.1.93). Genes: Dgkq (RISTRI_R06249, A0A7L3TG18)
  a 1,2-diacyl-sn-glycerol + ATP = a 1,2-diacyl-sn-glycero-3-phosphate + ADP + H(+) [RHEA:10272]
  1,2-di-(9Z-octadecenoyl)-sn-glycerol + ATP = 1,2-di-(9Z-octadecenoyl)-sn-glycero-3-phosphate + ADP + H(+) [RHEA:40327]
  1-octadecanoyl-2-(5Z,8Z,11Z,14Z-eicosatetraenoyl)-sn-glycerol + ATP = 1-octadecanoyl-2-(5Z,8Z,11Z,14Z-eicosatetraenoyl)-sn-glycero-3-phosphate + ADP + H(+) [RHEA:40323]
  1-O-hexadecyl-2-acetyl-sn-glycerol + ATP = 1-O-hexadecyl-2-acetyl-sn-glycero-3-phosphate + ADP + H(+) [RHEA:41676]
  1-O-hexadecyl-sn-glycerol + ATP = 1-O-hexadecyl-sn-glycero-3-phosphate + ADP + H(+) [RHEA:41672]
  1-O-alkyl-2-acyl-sn-glycerol + ATP = 1-O-alkyl-2-acyl-sn-glycero-3-phosphate + ADP + H(+) [RHEA:44072]
  a 1-O-alkyl-sn-glycerol + ATP = a 1-O-alkyl-sn-glycero-3-phosphate + ADP + H(+) [RHEA:16937]
Member: diacylglycerol kinase (ATP) (EC 2.7.1.107). Genes: Dgkb_1 (RISTRI_R11640, A0A7L3SQI7)
  a 1,2-diacyl-sn-glycerol + ATP = a 1,2-diacyl-sn-glycero-3-phosphate + ADP + H(+) [RHEA:10272]
  1,2-di-(9Z-octadecenoyl)-sn-glycerol + ATP = 1,2-di-(9Z-octadecenoyl)-sn-glycero-3-phosphate + ADP + H(+) [RHEA:40327]
  1-octadecanoyl-2-(5Z,8Z,11Z,14Z-eicosatetraenoyl)-sn-glycerol + ATP = 1-octadecanoyl-2-(5Z,8Z,11Z,14Z-eicosatetraenoyl)-sn-glycero-3-phosphate + ADP + H(+) [RHEA:40323]
  1,2-didecanoyl-sn-glycerol + ATP = 1,2-didecanoyl-sn-glycero-3-phosphate + ADP + H(+) [RHEA:43428]
Member: diacylglycerol kinase (ATP) (EC 2.7.1.107). Genes: Dgkh (RISTRI_R04723, A0A7L3SHL3)
  1,2-di-(9Z-octadecenoyl)-sn-glycerol + ATP = 1,2-di-(9Z-octadecenoyl)-sn-glycero-3-phosphate + ADP + H(+) [RHEA:40327]
  a 1,2-diacyl-sn-glycerol + ATP = a 1,2-diacyl-sn-glycero-3-phosphate + ADP + H(+) [RHEA:10272]
Member: diacylglycerol kinase (ATP) (EC 2.7.1.107). Genes: Dgki (RISTRI_R10628, A0A7L3SM72)
  1,2-di-(9Z-octadecenoyl)-sn-glycerol + ATP = 1,2-di-(9Z-octadecenoyl)-sn-glycero-3-phosphate + ADP + H(+) [RHEA:40327]
  a 1,2-diacyl-sn-glycerol + ATP = a 1,2-diacyl-sn-glycero-3-phosphate + ADP + H(+) [RHEA:10272]
  1-octadecanoyl-2-(5Z,8Z,11Z,14Z-eicosatetraenoyl)-sn-glycerol + ATP = 1-octadecanoyl-2-(5Z,8Z,11Z,14Z-eicosatetraenoyl)-sn-glycero-3-phosphate + ADP + H(+) [RHEA:40323]
Member: diacylglycerol kinase (ATP) (EC 2.7.1.107); alkylglycerol kinase (EC 2.7.1.93). Genes: Dgkz (RISTRI_R09149, A0A7L3SET4)
  1,2-di-(9Z-octadecenoyl)-sn-glycerol + ATP = 1,2-di-(9Z-octadecenoyl)-sn-glycero-3-phosphate + ADP + H(+) [RHEA:40327]
  a 1,2-diacyl-sn-glycerol + ATP = a 1,2-diacyl-sn-glycero-3-phosphate + ADP + H(+) [RHEA:10272]
  1-octadecanoyl-2-(5Z,8Z,11Z,14Z-eicosatetraenoyl)-sn-glycerol + ATP = 1-octadecanoyl-2-(5Z,8Z,11Z,14Z-eicosatetraenoyl)-sn-glycero-3-phosphate + ADP + H(+) [RHEA:40323]
  1,2-didecanoyl-sn-glycerol + ATP = 1,2-didecanoyl-sn-glycero-3-phosphate + ADP + H(+) [RHEA:43428]
  1-O-alkyl-2-acyl-sn-glycerol + ATP = 1-O-alkyl-2-acyl-sn-glycero-3-phosphate + ADP + H(+) [RHEA:44072]
  1-O-hexadecyl-2-acetyl-sn-glycerol + ATP = 1-O-hexadecyl-2-acetyl-sn-glycero-3-phosphate + ADP + H(+) [RHEA:41676]
  a 1-O-alkyl-sn-glycerol + ATP = a 1-O-alkyl-sn-glycero-3-phosphate + ADP + H(+) [RHEA:16937]
  1-O-hexadecyl-sn-glycerol + ATP = 1-O-hexadecyl-sn-glycero-3-phosphate + ADP + H(+) [RHEA:41672]
  1-O-hexadecyl-2-(5Z,8Z,11Z,14Z-eicosatetraenoyl)-sn-glycerol + ATP = 1-O-hexadecyl-2-(5Z,8Z,11Z,14Z-eicosatetraenoyl)-sn-glycero-3-phosphate + ADP + H(+) [RHEA:40403]
  1-hexadecanoyl-2-(9Z-octadecenoyl)-sn-glycerol + ATP = 1-hexadecanoyl-2-(9Z-octadecenoyl)-sn-glycero-3-phosphate + ADP + H(+) [RHEA:43416]
  1-O-hexadecyl-2-(9Z-octadecenoyl)-sn-glycerol + ATP = 1-O-hexadecyl-2-(9Z-octadecenoyl)-sn-glycero-3-phosphate + ADP + H(+) [RHEA:40407]
  1-hexadecanoyl-2-(5Z,8Z,11Z,14Z-eicosatetraenoyl)-sn-glycerol + ATP = 1-hexadecanoyl-2-(5Z,8Z,11Z,14Z-eicosatetraenoyl)-sn-glycero-3-phosphate + ADP + H(+) [RHEA:40335]
  1,2-di-(5Z,8Z,11Z,14Z)-eicosatetraenoyl-sn-glycerol + ATP = 1,2-di-(5Z,8Z,11Z,14Z)-eicosatetraenoyl-sn-glycero-3-phosphate + ADP + H(+) [RHEA:40351]
  1-eicosanoyl-2-(5Z,8Z,11Z,14Z)-eicosatetraenoyl-sn-glycerol + ATP = 1-eicosanoyl-2-(5Z,8Z,11Z,14Z)-eicosatetraenoyl-sn-glycero-3-phosphate + ADP + H(+) [RHEA:40331]
  1-(9Z-octadecenoyl)-2-hexadecanoyl-sn-glycerol + ATP = 1-(9Z)-octadecenoyl-2-hexadecanoyl-sn-glycero-3-phosphate + ADP + H(+) [RHEA:43420]
  1-octadecanoyl-2-(4Z,7Z,10Z,13Z,16Z,19Z-docosahexaenoyl)-sn-glycerol + ATP = 1-octadecanoyl-2-(4Z,7Z,10Z,13Z,16Z,19Z-docosahexaenoyl)-sn-glycero-3-phosphate + ADP + H(+) [RHEA:40359]
  1-octadecanoyl-2-(9Z-octadecenoyl)-sn-glycerol + ATP = 1-octadecanoyl-2-(9Z-octadecenoyl)-sn-glycero-3-phosphate + ADP + H(+) [RHEA:43424]
  1,2-ditetradecanoyl-sn-glycerol + ATP = 1,2-ditetradecanoyl-sn-glycero-3-phosphate + ADP + H(+) [RHEA:43444]
Member: diacylglycerol kinase (ATP) (EC 2.7.1.107). Genes: Dgke (RISTRI_R07877, A0A7L3SW14)
  1,2-di-(9Z-octadecenoyl)-sn-glycerol + ATP = 1,2-di-(9Z-octadecenoyl)-sn-glycero-3-phosphate + ADP + H(+) [RHEA:40327]
  a 1,2-diacyl-sn-glycerol + ATP = a 1,2-diacyl-sn-glycero-3-phosphate + ADP + H(+) [RHEA:10272]
  1-octadecanoyl-2-(9Z,12Z)-octadecadienoyl-sn-glycerol + ATP = 1-octadecanoyl-2-(9Z,12Z-octadecadienoyl)-sn-glycero-3-phosphate + ADP + H(+) [RHEA:40339]
  1-eicosanoyl-2-(5Z,8Z,11Z,14Z)-eicosatetraenoyl-sn-glycerol + ATP = 1-eicosanoyl-2-(5Z,8Z,11Z,14Z)-eicosatetraenoyl-sn-glycero-3-phosphate + ADP + H(+) [RHEA:40331]
  1,2-di-(5Z,8Z,11Z,14Z)-eicosatetraenoyl-sn-glycerol + ATP = 1,2-di-(5Z,8Z,11Z,14Z)-eicosatetraenoyl-sn-glycero-3-phosphate + ADP + H(+) [RHEA:40351]
  1-hexadecanoyl-2-(5Z,8Z,11Z,14Z-eicosatetraenoyl)-sn-glycerol + ATP = 1-hexadecanoyl-2-(5Z,8Z,11Z,14Z-eicosatetraenoyl)-sn-glycero-3-phosphate + ADP + H(+) [RHEA:40335]
  1,2-di-(9Z,12Z-octadecadienoyl)-sn-glycerol + ATP = 1,2-di-(9Z,12Z-octadecadienoyl)-sn-glycero-3-phosphate + ADP + H(+) [RHEA:40355]
